Glycolysis in Caenimonas sedimenti

Class: Carbohydrate degradation. Proteins placed by automatic annotation (unreviewed entries).

Sub-pathway: D-glyceraldehyde 3-phosphate and glycerone phosphate from D-glucose
Step 2 of 4: glucose-6-phosphate isomerase (EC 5.3.1.9). Genes: pgi (FN976_23525, A0A562ZIS9)
  alpha-D-glucose 6-phosphate = beta-D-fructose 6-phosphate [RHEA:11816]
Step 3 of 4: diphosphate--fructose-6-phosphate 1-phosphotransferase (EC 2.7.1.90). Genes: pfp (FN976_01490, A0A562ZXS6)
  beta-D-fructose 6-phosphate + diphosphate = beta-D-fructose 1,6-bisphosphate + phosphate + H(+) [RHEA:13613]
Step 4 of 4: fructose-bisphosphate aldolase (EC 4.1.2.13). Genes: FN976_17720 (A0A562ZM70)
  beta-D-fructose 1,6-bisphosphate = D-glyceraldehyde 3-phosphate + dihydroxyacetone phosphate [RHEA:14729]

Sub-pathway: D-glyceraldehyde 3-phosphate from glycerone phosphate
Step 1 of 1: triose-phosphate isomerase (EC 5.3.1.1). Genes: tpiA (FN976_21685, A0A562ZJQ9)
  D-glyceraldehyde 3-phosphate = dihydroxyacetone phosphate [RHEA:18585]

Sub-pathway: pyruvate from D-glyceraldehyde 3-phosphate
Step 2 of 5: phosphoglycerate kinase (EC 2.7.2.3). Genes: pgk (FN976_17710, A0A562ZMX8)
  (2R)-3-phosphoglycerate + ATP = (2R)-3-phospho-glyceroyl phosphate + ADP [RHEA:14801]
Step 3 of 5: phosphoglycerate mutase (2,3-diphosphoglycerate-dependent) (EC 5.4.2.11); phosphoglycerate mutase (2,3-diphosphoglycerate-independent) (EC 5.4.2.12). Genes: gpmA (FN976_05815, A0A562ZV16)
  (2R)-2-phosphoglycerate = (2R)-3-phosphoglycerate [RHEA:15901]
Step 4 of 5: phosphopyruvate hydratase (EC 4.2.1.11). Genes: eno (FN976_16645, A0A562ZNT9), eno (FN976_02855, A0A562ZX51)
  (2R)-2-phosphoglycerate = phosphoenolpyruvate + H2O [RHEA:10164]
Step 5 of 5: pyruvate kinase (EC 2.7.1.40). Genes: pyk (FN976_17715, A0A562ZM72)
  pyruvate + ATP = phosphoenolpyruvate + ADP + H(+) [RHEA:18157]
